phosphatidylcholine biosynthesis IV

Organism: Zea mays
Source: MaizeCyc Gramene table (computationally predicted pathway/genome database)

Reactions in order:
1. S-adenosyl-L-methionine + O-phosphoethanolamine => H+ + S-adenosyl-L-homocysteine + N-methylethanolamine phosphate (EC 2.1.1.103; 2.1.1.103-RXN)
   enzyme: Phosphoethanolamine N-methyltransferase, encoded by GBWI-76501, GBWI-63964
   enzyme: Cyclopropane-fatty-acyl-phospholipid synthase, encoded by GBWI-56782
2. S-adenosyl-L-methionine + N-methylethanolamine phosphate => H+ + N-dimethylethanolamine phosphate + S-adenosyl-L-homocysteine (EC 2.1.1.103; RXN-5642)
   enzyme: Phosphoethanolamine N-methyltransferase, encoded by GBWI-76501, GBWI-63964
   enzyme: Cyclopropane-fatty-acyl-phospholipid synthase, encoded by GBWI-56782
3. H+ + N-dimethylethanolamine phosphate + CTP => CDP-N-dimethylethanolamine + diphosphate (EC 2.7.7; RXN4FS-3)
   enzyme: nucleotidyltransferase, encoded by GBWI-57374, GBWI-83513, GBWI-50748, GBWI-58293, GBWI-62409, GBWI-53340, GBWI-49185, GBWI-60798, GBWI-69563, GBWI-79874, GBWI-77789, GBWI-49214, GBWI-76609, GBWI-66809, GBWI-62013, GBWI-53752, GBWI-66019, GBWI-58048, GBWI-86127, GBWI-75785, GBWI-48657, GBWI-56773, GBWI-69237, GBWI-55674, GBWI-80233, GBWI-72571, GBWI-66165, GBWI-76774, GBWI-86966, GBWI-75221, GBWI-62131, GBWI-58097, GBWI-77926, GBWI-71366, GBWI-69967, GBWI-64155, GBWI-49363, GBWI-83619, GBWI-80802, GBWI-61492, GBWI-56237, GBWI-79024, GBWI-82813, GBWI-82383, GBWI-66331, GBWI-71722, GBWI-64948, GBWI-65754, GBWI-84429, GBWI-83242, GBWI-87339, GBWI-77240, GBWI-70825, GBWI-59878
4. CDP-N-dimethylethanolamine + a 1,2-diacyl-sn-glycerol => a phosphatidyl-N-dimethylethanolamine + CMP + H+ (EC 2.7.8; RXN4FS-4)
   no enzyme is linked to this step in the database
5. S-adenosyl-L-methionine + a phosphatidyl-N-dimethylethanolamine => a phosphatidylcholine + S-adenosyl-L-homocysteine + H+ (EC 2.1.1.71; RXN4FS-2)
   enzyme: Phosphatidyl-N-methylethanolamine N-methyltransferase, encoded by GBWI-70691

Genes (58): GBWI-76501, GBWI-63964, GBWI-56782, GBWI-57374, GBWI-83513, GBWI-50748, GBWI-58293, GBWI-62409, GBWI-53340, GBWI-49185, GBWI-60798, GBWI-69563, GBWI-79874, GBWI-77789, GBWI-49214, GBWI-76609, GBWI-66809, GBWI-62013, GBWI-53752, GBWI-66019, GBWI-58048, GBWI-86127, GBWI-75785, GBWI-48657, GBWI-56773, GBWI-69237, GBWI-55674, GBWI-80233, GBWI-72571, GBWI-66165, GBWI-76774, GBWI-86966, GBWI-75221, GBWI-62131, GBWI-58097, GBWI-77926, GBWI-71366, GBWI-69967, GBWI-64155, GBWI-49363, GBWI-83619, GBWI-80802, GBWI-61492, GBWI-56237, GBWI-79024, GBWI-82813, GBWI-82383, GBWI-66331, GBWI-71722, GBWI-64948, GBWI-65754, GBWI-84429, GBWI-83242, GBWI-87339, GBWI-77240, GBWI-70825, GBWI-59878, GBWI-70691

Identifier: PWY4FS-4
Pathway class: Phosphatidylcholine Biosynthesis
Evidence in the reference record: experimental
References: PMID 7998981, 16666464, 16666397

Summary (from the reference record of this pathway):
Phosphatidylcholine is one of the major constituents of membrane phospholipids (see phospholipid biosynthesis II). The phosphatidylcholine biosynthetic pathways vary among different organisms. There are at least four alternative routes have been reported in plants. Two additional routes were reported in animals[PMID 438165] and bacteria[PMID 10858449]. 1) The Kennedy pathway (phosphatidylcholine biosynthesis I) depends on choline kinase and on the availability of choline. 2) The second pathway (phosphatidylcholine biosynthesis II) depends on three consecutive N-methylation steps that are carried out on phospho-bases, phosphoethanolamine, phospho-N-methylethanolamine, and phospho-N-dimethylethanolamine. 3) The third pathway (phosphatidylcholine biosynthesis IV) depends on an initial N-methylation with phospho-base phosphoethanolamine, and followed by two downstream N-methylations on phosphatidyl-bases, phosphatidyl-N-methylethanolamine and phosphatidyl-N-dimethylethanolamine. In plants, phosphatidyl-N-methylethanolamine is believed to be derived from CDP-methylethanolamine, whereas in animals, it is a direct methylation product from phosphatidylethanolamine[PMID 438165]. 4) The forth pathway (depicted here) depends on two N-methylations with phospho-base phosphoethanolamine and phospho-N-methylethanolamine, followed by a downstream N-methylation on phosphatidyl-base phosphatidyl-N-dimethylethanolamine. Radio tracer experiments with crude cell extracts suggested such a pathway in carrot[PMID 16666464] and in olive[PMID 7998981].
